Phosphatidylethanolamine biosynthesis in Paraburkholderia ultramafica

Class: Phospholipid metabolism. Proteins placed by automatic annotation (unreviewed entries).

Sub-pathway: phosphatidylethanolamine from CDP-diacylglycerol
Step 2 of 2: phosphatidylserine decarboxylase (EC 4.1.1.65). Genes: psd (LMG28614_03333, A0A6S7BHQ6)
  a 1,2-diacyl-sn-glycero-3-phospho-L-serine + H(+) = a 1,2-diacyl-sn-glycero-3-phosphoethanolamine + CO2 [RHEA:20828]
